# ANGPTL1
Organism: Callithrix jacchus

Receptors in cell-cell communication lists:
ENSCJAG00000001139: listed by ConnectomeDB2025; inferred from the human pair; PMID 22660330
ENSCJAG00000001166: listed by ConnectomeDB2025; inferred from the human pair; PMID 22660330
LAIR1: listed by ConnectomeDB2025; inferred from the human pair; PMID 22660330
TEK: listed by ConnectomeDB2025; inferred from the human pair; PMID 10051567